MapMan bin: DNA damage response > homologous recombination repair (HR) > BRCC DNA-damage response complex
Species: Secale cereale
Database: MapMan bin assignment (PLAZA 5.0)
Identifier: 14.3.2
Parent bin: DNA damage response > homologous recombination repair (HR)
Child terms with annotated genes: DNA damage response > homologous recombination repair (HR) > BRCC DNA-damage response complex > component BRCA2 (1); DNA damage response > homologous recombination repair (HR) > BRCC DNA-damage response complex > component BRCC36 (1); DNA damage response > homologous recombination repair (HR) > BRCC DNA-damage response complex > component BRCC45 (1); DNA damage response > homologous recombination repair (HR) > BRCC DNA-damage response complex > component RAD51 (1); DNA damage response > homologous recombination repair (HR) > BRCC DNA-damage response complex > component NBA1 (2)

DNA damage response > homologous recombination repair (HR) > BRCC DNA-damage response complex > component BRCA2 (1):
GWHGASIY013600

DNA damage response > homologous recombination repair (HR) > BRCC DNA-damage response complex > component BRCC36 (1):
GWHGASIY004607

DNA damage response > homologous recombination repair (HR) > BRCC DNA-damage response complex > component BRCC45 (1):
- GWHGASIY040310

DNA damage response > homologous recombination repair (HR) > BRCC DNA-damage response complex > component RAD51 (1):
GWHGASIY040281

DNA damage response > homologous recombination repair (HR) > BRCC DNA-damage response complex > component NBA1 (2):
GWHGASIY021801, GWHGASIY021803
